A KEGG organism pathway
Organism: Fructilactobacillus vespulae (Prokaryotes > Bacteria > Bacilli > Fructilactobacillus)
Derived from the reference map by orthology, which does not show that the pathway is active here.
Only part of this genome's gene assignments is listed here.

[Reactions]
* PolyGroP-WTA + UDP-D-glucose => alpha-Glycosylated WTA. n UDP-D-glucose + PolyGroP-WTA <=> n UDP + alpha-Glycosylated WTA (R12862, EC 2.4.1.52). Catalysed by poly(glycerol-phosphate) alpha-glucosyltransferase: R4B61_01475.
* Phosphatidylglycerol + Glc2-DAG => GroP-Glc2DAG. Phosphatidylglycerol + Glc2-DAG <=> 1,2-Diacyl-sn-glycerol + GroP-Glc2DAG (R12900, EC 2.7.8.20). Catalysed by lipoteichoic acid synthase: R4B61_01110, R4B61_04160.
* Phosphatidylglycerol + GroP-Glc2DAG => Polyglycerolphosphate lipoteichoic acid. n Phosphatidylglycerol + GroP-Glc2DAG <=> n 1,2-Diacyl-sn-glycerol + Polyglycerolphosphate lipoteichoic acid (R12901). Catalysed by lipoteichoic acid synthase: R4B61_01110, R4B61_04160.
* UDP-D-glucose + 1,2-Diacyl-sn-glycerol => alpha-Glc-DAG. UDP-D-glucose + 1,2-Diacyl-sn-glycerol <=> UDP + alpha-Glc-DAG (R12902, EC 2.4.1.337). Catalysed by 1,2-diacylglycerol 3-alpha-glucosyltransferase: R4B61_04145.
* Phosphatidylglycerol + GroP-Gal-Glc-DAG => Polyglycerolphosphate lipoteichoic acid. n Phosphatidylglycerol + GroP-Gal-Glc-DAG <=> n 1,2-Diacyl-sn-glycerol + Polyglycerolphosphate lipoteichoic acid (R12813). Catalysed by lipoteichoic acid synthase: R4B61_01110, R4B61_04160.

The pathway described above: Teichoic acid biosynthesis - Fructilactobacillus vespulae
KEGG pathway fvs00552
Class: Metabolism > Glycan biosynthesis and metabolism
